Organism: Arcticibacter svalbardensis MN12-7. Proteins placed by automatic annotation (unreviewed entries).

Sub-pathway: 5-aminolevulinate from L-glutamyl-tRNA(Glu)
Step 1 of 2: glutamyl-tRNA reductase (EC 1.2.1.70). Genes: hemA (ADIARSV_4309, R9GUA7)
  (S)-4-amino-5-oxopentanoate + tRNA(Glu) + NADP(+) = L-glutamyl-tRNA(Glu) + NADPH + H(+) [RHEA:12344]
Step 2 of 2: glutamate-1-semialdehyde 2,1-aminomutase (EC 5.4.3.8). Genes: hemL (ADIARSV_4312, R9GKY9)
  (S)-4-amino-5-oxopentanoate = 5-aminolevulinate [RHEA:14265]

Sub-pathway: coproporphyrinogen-III from 5-aminolevulinate
Step 1 of 4: porphobilinogen synthase (EC 4.2.1.24). Genes: ADIARSV_4311 (R9GLC7)
  2 5-aminolevulinate = porphobilinogen + 2 H2O + H(+) [RHEA:24064]
Step 4 of 4: uroporphyrinogen decarboxylase (EC 4.1.1.37). Genes: hemE (ADIARSV_4316, R9GLD3)
  uroporphyrinogen III + 4 H(+) = coproporphyrinogen III + 4 CO2 [RHEA:19865]

Sub-pathway: protoporphyrinogen-IX from coproporphyrinogen-III (AdoMet route)
Step 1 of 1: coproporphyrinogen dehydrogenase (EC 1.3.98.3). Genes: ADIARSV_1638 (R9GUI3)
  coproporphyrinogen III + 2 S-adenosyl-L-methionine = protoporphyrinogen IX + 2 5'-deoxyadenosine + 2 L-methionine + 2 CO2 [RHEA:15425]

Sub-pathway: protoporphyrin-IX from protoporphyrinogen-IX
Step 1 of 1. Genes: ADIARSV_4317 (R9GKZ4)
  protoporphyrinogen IX + 3 A = protoporphyrin IX + 3 AH2 [RHEA:62000]

Pathway: protoporphyrin-IX biosynthesis (porphyrin-containing compound metabolism) in Arcticibacter svalbardensis MN12-7.
